Phosphatidylinositol signaling system - Seriola lalandi dorsalis (Yellowtail amberjack)
KEGG pathway slal04070
Organism: Seriola lalandi dorsalis (Yellowtail amberjack) (Eukaryotes > Animals > Fishes > other Teleostei)
Derived from the reference map by orthology, which does not show that the pathway is active here.
Class: Environmental Information Processing > Signal transduction

Reactions
  1D-myo-Inositol 3-phosphate => myo-Inositol. 1D-myo-Inositol 3-phosphate + H2O <=> myo-Inositol + Orthophosphate (R01187, EC 3.1.3.25). Catalysed by myo-inositol-1(or 4)-monophosphatase: 111657049, 111657055, 111673620, 111673670.
  myo-Inositol + CDP-diacylglycerol => 1-Phosphatidyl-D-myo-inositol. CDP-diacylglycerol + myo-Inositol <=> CMP + 1-Phosphatidyl-D-myo-inositol (R01802, EC 2.7.8.11). Catalysed by CDP-diacylglycerol--inositol 3-phosphatidyltransferase: cdipt (111653121).
  1-Phosphatidyl-D-myo-inositol => 1,2-Diacyl-sn-glycerol + Inositol 1-phosphate. 1-Phosphatidyl-D-myo-inositol + H2O <=> Inositol 1-phosphate + 1,2-Diacyl-sn-glycerol (R03332, EC 3.1.4.11). Catalysed by phosphatidylinositol phospholipase C, gamma-1: plcg1 (111668916), 111671648; phosphatidylinositol phospholipase C, delta: plcd1a (111656261), plcd3a (111658446), 111664349, 111666551, plcd4b (111667462), plcd4a (111670294); phosphatidylinositol phospholipase C, beta: 111644585, plcb2 (111652449), plcb3 (111653469), plcb1l (111672675), plcb4b (111672676); phosphatidylinositol phospholipase C, gamma-2: plcg2 (111647676); phosphatidylinositol phospholipase C, epsilon: plce1 (111669649); phosphatidylinositol phospholipase C, zeta: 111661640, 111668575.
  Inositol 1-phosphate => myo-Inositol. Inositol 1-phosphate + H2O <=> myo-Inositol + Orthophosphate (R01185, EC 3.1.3.25). Catalysed by myo-inositol-1(or 4)-monophosphatase: 111657049, 111657055, 111673620, 111673670.
  1,2-Diacyl-sn-glycerol => Phosphatidate. ATP + 1,2-Diacyl-sn-glycerol <=> ADP + Phosphatidate (R02240, EC 2.7.1.107). Catalysed by diacylglycerol kinase (ATP): dgkb (111644542), dgkh (111644569), dgkd (111646691), 111649346, 111649629, dgkg (111654103), dgke (111655464), dgkaa (111661959), dgkq (111665608), si:dkey-172j4.3 (111667116), dgkab (111667773), dgki (111669099), dgkz (111670345).
  Phosphatidate => CDP-diacylglycerol. CTP + Phosphatidate <=> Diphosphate + CDP-diacylglycerol (R01799, EC 2.7.7.41). Catalysed by phosphatidate cytidylyltransferase: cds2 (111648005), cds1 (111660905).
  1-Phosphatidyl-D-myo-inositol => 1-Phosphatidyl-1D-myo-inositol 4-phosphate. ATP + 1-Phosphatidyl-D-myo-inositol <=> ADP + 1-Phosphatidyl-1D-myo-inositol 4-phosphate (R03361, EC 2.7.1.67). Catalysed by phosphatidylinositol 4-kinase A: pi4kab (111665970), pi4kaa (111666009); phosphatidylinositol 4-kinase type 2: pi4k2a (111659045), pi4k2b (111664619); phosphatidylinositol 4-kinase B: pi4kb (111644695), 111647351.
  1-Phosphatidyl-1D-myo-inositol 4-phosphate => 1-Phosphatidyl-D-myo-inositol 4,5-bisphosphate. ATP + 1-Phosphatidyl-1D-myo-inositol 4-phosphate <=> ADP + 1-Phosphatidyl-D-myo-inositol 4,5-bisphosphate (R03469, EC 2.7.1.68). Catalysed by 1-phosphatidylinositol-4-phosphate 5-kinase: pip5k1ba (111650106), pip5k1ab (111650904), pip5k1ca (111653776), 111657570, 111658892, pip5k1bb (111660247).
  1-Phosphatidyl-D-myo-inositol 4,5-bisphosphate => D-myo-Inositol 1,4,5-trisphosphate + 1,2-Diacyl-sn-glycerol. 1-Phosphatidyl-D-myo-inositol 4,5-bisphosphate + H2O <=> D-myo-Inositol 1,4,5-trisphosphate + 1,2-Diacyl-sn-glycerol (R03435, EC 3.1.4.11). Catalysed by phosphatidylinositol phospholipase C, gamma-1: plcg1, 111671648; phosphatidylinositol phospholipase C, delta: plcd1a, plcd3a, 111664349, 111666551, plcd4b, plcd4a; phosphatidylinositol phospholipase C, beta: 111644585, plcb2, plcb3, plcb1l, plcb4b; phosphatidylinositol phospholipase C, gamma-2: plcg2; phosphatidylinositol phospholipase C, epsilon: plce1; phosphatidylinositol phospholipase C, zeta: 111661640, 111668575.
  D-myo-Inositol 1,4,5-trisphosphate => 1D-myo-Inositol 1,4-bisphosphate. D-myo-Inositol 1,4,5-trisphosphate + H2O <=> 1D-myo-Inositol 1,4-bisphosphate + Orthophosphate (R03394, EC 3.1.3.56). Catalysed by inositol polyphosphate 5-phosphatase INPP5A: inpp5l (111645064), inpp5a (111669531).
  1D-myo-Inositol 1,4-bisphosphate => myo-Inositol 4-phosphate. 1D-myo-Inositol 1,3,4-trisphosphate + H2O <=> D-myo-Inositol 3,4-bisphosphate + Orthophosphate (R03427, EC 3.1.3.57). Catalysed by inositol polyphosphate 1-phosphatase: inpp1 (111667781).
  myo-Inositol 4-phosphate => myo-Inositol. myo-Inositol 4-phosphate + H2O <=> myo-Inositol + Orthophosphate (R01186, EC 3.1.3.25). Catalysed by myo-inositol-1(or 4)-monophosphatase: 111657049, 111657055, 111673620, 111673670.
  D-myo-Inositol 1,4,5-trisphosphate => 1D-myo-Inositol 1,3,4,5-tetrakisphosphate. ATP + D-myo-Inositol 1,4,5-trisphosphate <=> ADP + 1D-myo-Inositol 1,3,4,5-tetrakisphosphate (R03433, EC 2.7.1.127). Catalysed by 1D-myo-inositol-triphosphate 3-kinase: itpka (111644764), itpkca (111654053), itpkcb (111654112), itpkb (111672703).
  1D-myo-Inositol 1,3,4,5-tetrakisphosphate => 1D-myo-Inositol 1,3,4-trisphosphate. 1D-myo-Inositol 1,3,4,5-tetrakisphosphate + H2O <=> 1D-myo-Inositol 1,3,4-trisphosphate + Orthophosphate (R03430, EC 3.1.3.56). Catalysed by inositol polyphosphate 5-phosphatase INPP5A: inpp5l, inpp5a.
  1D-myo-Inositol 1,3,4-trisphosphate => D-myo-Inositol 3,4-bisphosphate. 1D-myo-Inositol 1,4-bisphosphate + H2O <=> myo-Inositol 4-phosphate + Orthophosphate (R03393, EC 3.1.3.57). Catalysed by inositol polyphosphate 1-phosphatase: inpp1.
  1D-myo-Inositol 1,3,4-trisphosphate => 1D-myo-Inositol 1,3,4,6-tetrakisphosphate. ATP + 1D-myo-Inositol 1,3,4-trisphosphate <=> ADP + 1D-myo-Inositol 1,3,4,6-tetrakisphosphate (R03429, EC 2.7.1.159). Catalysed by inositol-1,3,4-trisphosphate 5/6-kinase / inositol-tetrakisphosphate 1-kinase: 111654242, itpk1b (111659818).
  1D-myo-Inositol 1,3,4,6-tetrakisphosphate => 1D-myo-Inositol 1,3,4,5,6-pentakisphosphate. ATP + 1D-myo-Inositol 1,3,4,6-tetrakisphosphate <=> ADP + 1D-myo-Inositol 1,3,4,5,6-pentakisphosphate (R03478, EC 2.7.1.140). Catalysed by inositol-polyphosphate multikinase: ipmkb (111664336).
  1D-myo-Inositol 1,3,4,5,6-pentakisphosphate => Phytic acid. Phytic acid + ADP <=> 1D-myo-Inositol 1,3,4,5,6-pentakisphosphate + ATP (R05202, EC 2.7.1.158). Catalysed by inositol-pentakisphosphate 2-kinase: ippk (111662295).
  Phytic acid => 1-Diphosinositol pentakisphosphate. ATP + Phytic acid <=> ADP + 1-Diphosinositol pentakisphosphate (R05799, EC 2.7.4.24). Catalysed by inositol-hexakisphosphate/diphosphoinositol-pentakisphosphate 1-kinase: 111650400, ppip5k1a (111656613).
  1-Diphosinositol pentakisphosphate => 1D-myo-Inositol 1,5-bis(diphosphate) 2,3,4,6-tetrakisphosphate. ATP + 1-Diphosinositol pentakisphosphate <=> ADP + 1D-myo-Inositol 1,5-bis(diphosphate) 2,3,4,6-tetrakisphosphate (R10548, EC 2.7.4.21). Catalysed by inositol-hexakisphosphate 5-kinase: ip6k2b (111667764), ip6k1 (111668225), 111670961.
  Phytic acid => 5-PP-InsP5. ATP + Phytic acid <=> ADP + 5-PP-InsP5 (R09087, EC 2.7.4.21). Catalysed by inositol-hexakisphosphate 5-kinase: ip6k2b, ip6k1, 111670961.
  5-PP-InsP5 => 1D-myo-Inositol 1,5-bis(diphosphate) 2,3,4,6-tetrakisphosphate. ATP + 5-PP-InsP5 <=> ADP + 1D-myo-Inositol 1,5-bis(diphosphate) 2,3,4,6-tetrakisphosphate (R08964, EC 2.7.4.24). Catalysed by inositol-hexakisphosphate/diphosphoinositol-pentakisphosphate 1-kinase: 111650400, ppip5k1a.
  1D-myo-Inositol 1,3,4-trisphosphate => D-myo-Inositol 1,3-bisphosphate. 1D-myo-Inositol 1,3,4-trisphosphate + H2O <=> D-myo-Inositol 1,3-bisphosphate + Orthophosphate (R10950, EC 3.1.3.66). Catalysed by inositol polyphosphate-4-phosphatase: inpp4b (111653596), inpp4aa (111654364), 111670347.
  D-myo-Inositol 1,3-bisphosphate => Inositol 1-phosphate. D-myo-Inositol 1,3-bisphosphate + H2O <=> Inositol 1-phosphate + Orthophosphate (R03330, EC 3.1.3.64). Catalysed by myotubularin: mtm1 (111667990).
  1D-myo-Inositol 1,3,4,5-tetrakisphosphate => 1D-myo-Inositol 1,3,4,5,6-pentakisphosphate. ATP + 1D-myo-Inositol 1,3,4,5-tetrakisphosphate <=> ADP + 1D-myo-Inositol 1,3,4,5,6-pentakisphosphate (R10953, EC 2.7.1.151). Catalysed by inositol-polyphosphate multikinase: ipmkb.
  D-myo-Inositol 1,4,5-trisphosphate => 1D-myo-Inositol 1,4,5,6-tetrakisphosphate. ATP + D-myo-Inositol 1,4,5-trisphosphate <=> ADP + 1D-myo-Inositol 1,4,5,6-tetrakisphosphate (R05800, EC 2.7.1.151). Catalysed by inositol-polyphosphate multikinase: ipmkb.
  1D-myo-Inositol 1,4,5,6-tetrakisphosphate => 1D-myo-Inositol 1,3,4,5,6-pentakisphosphate. ATP + 1D-myo-Inositol 1,4,5,6-tetrakisphosphate <=> ADP + 1D-myo-Inositol 1,3,4,5,6-pentakisphosphate (R05801, EC 2.7.1.151). Catalysed by inositol-polyphosphate multikinase: ipmkb.
  1-Phosphatidyl-D-myo-inositol 4,5-bisphosphate => 1-Phosphatidyl-1D-myo-inositol 4-phosphate. 1-Phosphatidyl-D-myo-inositol 4,5-bisphosphate + H2O <=> 1-Phosphatidyl-1D-myo-inositol 4-phosphate + Orthophosphate (R04404, EC 3.1.3.36). Catalysed by inositol polyphosphate 5-phosphatase INPP5B/F: ocrl (111648202), inpp5b (111651046); inositol polyphosphate 5-phosphatase INPP5E: 111648733, inpp5e (111663074); synaptojanin: synj1 (111652324).
  1-Phosphatidyl-1D-myo-inositol 4-phosphate => 1-Phosphatidyl-1D-myo-inositol 3,4-bisphosphate. ATP + 1-Phosphatidyl-1D-myo-inositol 4-phosphate <=> ADP + 1-Phosphatidyl-1D-myo-inositol 3,4-bisphosphate (R05795, EC 2.7.1.154). Catalysed by phosphatidylinositol-4-phosphate 3-kinase: pik3c2a (111650372), pik3c2b (111656524), pik3c2g (111661662); phosphoinositide-3-kinase regulatory subunit alpha/beta/delta: 111649932, 111651451, pik3r1 (111666834), 111670553, pik3r2 (111671089), pik3r3b (111671597).
  1-Phosphatidyl-1D-myo-inositol 3,4-bisphosphate => 1-Phosphatidyl-1D-myo-inositol 3-phosphate. D-myo-Inositol 3,4-bisphosphate + H2O <=> 1D-myo-Inositol 3-phosphate + Orthophosphate (R04372, EC 3.1.3.66). Catalysed by inositol polyphosphate-4-phosphatase: inpp4b, inpp4aa, 111670347.
  1-Phosphatidyl-1D-myo-inositol 3-phosphate => 1-Phosphatidyl-D-myo-inositol. 1-Phosphatidyl-1D-myo-inositol 3-phosphate + H2O <=> 1-Phosphatidyl-D-myo-inositol + Orthophosphate (R03363, EC 3.1.3.64, 3.1.3.67). Catalysed by myotubularin: mtm1; phosphatidylinositol-3,4,5-trisphosphate 3-phosphatase and dual-specificity protein phosphatase PTEN: ptenb (111655103), ptena (111670050).
  1-Phosphatidyl-D-myo-inositol => 1-Phosphatidyl-1D-myo-inositol 3-phosphate. ATP + 1-Phosphatidyl-D-myo-inositol <=> ADP + 1-Phosphatidyl-1D-myo-inositol 3-phosphate (R03362, EC 2.7.1.137, 2.7.1.154). Catalysed by phosphatidylinositol 3-kinase: pik3c3 (111647201); phosphatidylinositol-4-phosphate 3-kinase: pik3c2a, pik3c2b, pik3c2g; phosphoinositide-3-kinase regulatory subunit alpha/beta/delta: 111649932, 111651451, pik3r1, 111670553, pik3r2, pik3r3b.
  1-Phosphatidyl-1D-myo-inositol 3-phosphate => 1-Phosphatidyl-1D-myo-inositol 3,5-bisphosphate. ATP + 1-Phosphatidyl-1D-myo-inositol 3-phosphate <=> ADP + 1-Phosphatidyl-1D-myo-inositol 3,5-bisphosphate (R05802, EC 2.7.1.150). Catalysed by 1-phosphatidylinositol-3-phosphate 5-kinase: pikfyve (111654079).
  1-Phosphatidyl-1D-myo-inositol 3,5-bisphosphate => 1-Phosphatidyl-1D-myo-inositol 5-phosphate. 1-Phosphatidyl-1D-myo-inositol 3,5-bisphosphate + H2O <=> 1-Phosphatidyl-1D-myo-inositol 5-phosphate + Orthophosphate (R10928, EC 3.1.3.95). Catalysed by myotubularin: mtm1; myotubularin-related protein 1/2: mtmr2 (111654041), mtmr1a (111668001); myotubularin-related protein 3/4: mtmr3 (111647959), mtmr4 (111663884); myotubularin-related protein 6/7/8: mtmr7a (111646497), mtmr6 (111662926), mtmr7b (111673588); myotubularin-related protein 14: mtmr14 (111668632).
  1-Phosphatidyl-1D-myo-inositol 5-phosphate => 1-Phosphatidyl-D-myo-inositol 4,5-bisphosphate. ATP + 1-Phosphatidyl-1D-myo-inositol 5-phosphate <=> ADP + 1-Phosphatidyl-D-myo-inositol 4,5-bisphosphate (R05803, EC 2.7.1.149). Catalysed by 1-phosphatidylinositol-5-phosphate 4-kinase: pip4k2b (111660406), pip4k2aa (111662888), 111667829, pip4k2ca (111673833).
  1-Phosphatidyl-D-myo-inositol 4,5-bisphosphate => Phosphatidylinositol-3,4,5-trisphosphate. ATP + 1-Phosphatidyl-D-myo-inositol 4,5-bisphosphate <=> ADP + Phosphatidylinositol-3,4,5-trisphosphate (R04545, EC 2.7.1.153). Catalysed by phosphatidylinositol-4,5-bisphosphate 3-kinase catalytic subunit alpha/beta/delta: 111661265, pik3cb (111668884), pik3cd (111670636), 111671654, 111673607; phosphoinositide-3-kinase regulatory subunit alpha/beta/delta: 111649932, 111651451, pik3r1, 111670553, pik3r2, pik3r3b.
  Phosphatidylinositol-3,4,5-trisphosphate => 1-Phosphatidyl-D-myo-inositol 4,5-bisphosphate. Phosphatidylinositol-3,4,5-trisphosphate + H2O <=> 1-Phosphatidyl-D-myo-inositol 4,5-bisphosphate + Orthophosphate (R04513, EC 3.1.3.67). Catalysed by phosphatidylinositol-3,4,5-trisphosphate 3-phosphatase and dual-specificity protein phosphatase PTEN: ptenb, ptena.
  1-Phosphatidyl-D-myo-inositol 4,5-bisphosphate => 1-Phosphatidyl-1D-myo-inositol 5-phosphate. 1-Phosphatidyl-D-myo-inositol 4,5-bisphosphate + H2O <=> 1-Phosphatidyl-1D-myo-inositol 5-phosphate + Orthophosphate (R08981, EC 3.1.3.78). Catalysed by phosphatidylinositol-4,5-bisphosphate 4-phosphatase: 111657891, pip4p2 (111659343), pip4p1a (111668450).
  Phosphatidylinositol-3,4,5-trisphosphate => 1-Phosphatidyl-1D-myo-inositol 3,4-bisphosphate. Phosphatidylinositol-3,4,5-trisphosphate + H2O <=> 1-Phosphatidyl-1D-myo-inositol 3,4-bisphosphate + Orthophosphate (R09827, EC 3.1.3.36, 3.1.3.86). Catalysed by inositol polyphosphate 5-phosphatase INPP5B/F: ocrl, inpp5b; phosphatidylinositol-3,4,5-trisphosphate 5-phosphatase 1: inpp5d (111669582); phosphatidylinositol-3,4,5-trisphosphate 5-phosphatase 2: inppl1a (111655298), inppl1b (111666355); inositol polyphosphate 5-phosphatase INPP5E: 111648733, inpp5e; synaptojanin: synj1.
  1-Phosphatidyl-1D-myo-inositol 3,4-bisphosphate => 1-Phosphatidyl-1D-myo-inositol 4-phosphate. 1-Phosphatidyl-1D-myo-inositol 3,4-bisphosphate + H2O <=> 1-Phosphatidyl-1D-myo-inositol 4-phosphate + Orthophosphate (R06875, EC 3.1.3.64). Catalysed by myotubularin: mtm1.
  1-Phosphatidyl-1D-myo-inositol 4-phosphate => 1,2-Diacyl-sn-glycerol + 1D-myo-Inositol 1,4-bisphosphate. 1-Phosphatidyl-1D-myo-inositol 4-phosphate + H2O <=> 1D-myo-Inositol 1,4-bisphosphate + 1,2-Diacyl-sn-glycerol (R10952, EC 3.1.4.11). Catalysed by phosphatidylinositol phospholipase C, gamma-1: plcg1, 111671648; phosphatidylinositol phospholipase C, delta: plcd1a, plcd3a, 111664349, 111666551, plcd4b, plcd4a; phosphatidylinositol phospholipase C, beta: 111644585, plcb2, plcb3, plcb1l, plcb4b; phosphatidylinositol phospholipase C, gamma-2: plcg2; phosphatidylinositol phospholipase C, epsilon: plce1; phosphatidylinositol phospholipase C, zeta: 111661640, 111668575.
  1-Phosphatidyl-1D-myo-inositol 4-phosphate => 1-Phosphatidyl-D-myo-inositol. 1-Phosphatidyl-1D-myo-inositol 4-phosphate + H2O <=> 1-Phosphatidyl-D-myo-inositol + Orthophosphate (R11680, EC 3.1.3.-). Catalysed by phosphatidylinositol 4-phosphatase: 111652092; phosphatidylinositol 4-phosphatase: inpp5f (111669507).
  1-Phosphatidyl-D-myo-inositol => 1-Phosphatidyl-1D-myo-inositol 5-phosphate. ATP + 1-Phosphatidyl-D-myo-inositol <=> ADP + 1-Phosphatidyl-1D-myo-inositol 5-phosphate (R10951, EC 2.7.1.150). Catalysed by 1-phosphatidylinositol-3-phosphate 5-kinase: pikfyve.

Other genes on the map
  calml6 (111653819): calmodulin-like protein 6 [K02183]
  calm3a (111655985): calmodulin [K02183]
  calm2a (111669508): calmodulin-2 [K02183]
  calml4a (111670124): calmodulin-like protein 4 [K02183]
  111670884: calmodulin-like protein 4 [K02183]
  calm1b (111672568): calmodulin isoform X1 [K02183]
  calm1a (111673711): calmodulin [K02183]
  prkcaa (111659692): protein kinase C alpha type isoform X1 [K02677; EC 2.7.11.13]
  prkcab (111667575): protein kinase C alpha type-like isoform X1 [K02677; EC 2.7.11.13]
  itpr1b (111653189): LOW QUALITY PROTEIN: inositol 1,4,5-trisphosphate receptor type 1-like [K04958]
  111667746: inositol 1,4,5-trisphosphate receptor type 1-like [K04958]
  itpr2 (111655344): inositol 1,4,5-trisphosphate receptor type 2 [K04959]
  itpr3 (111673377): inositol 1,4,5-trisphosphate receptor type 3 isoform X1 [K04960]
  bpnt2 (111648396): inositol monophosphatase 3 [K15759; EC 3.1.3.7]
  prkcbb (111647517): protein kinase C beta type [K19662; EC 2.7.11.13]
  111663270: protein kinase C beta type-like isoform X1 [K19662; EC 2.7.11.13]
  prkcg (111669824): protein kinase C gamma type-like isoform X1 [K19663; EC 2.7.11.13]
